Organism: Actinomadura hallensis. Proteins placed by automatic annotation (unreviewed entries).

Member: phosphoenolpyruvate guanylyltransferase (EC 2.7.7.105). Genes: fbiD (FHX41_4285, A0A543IJ11)
  phosphoenolpyruvate + GTP + H(+) = enolpyruvoyl-2-diphospho-5'-guanosine + diphosphate [RHEA:30519]

Pathway: coenzyme F420 biosynthesis (cofactor biosynthesis) in Actinomadura hallensis.
